DNA replication in Mucilaginibacter gotjawali

Class: Genetic information processing. Proteins placed by automatic annotation (unreviewed entries).

Member: ribonucleoside-diphosphate reductase (EC 1.17.4.1). Genes: nrdA (MgSA37_04113, A0A0X8X5E1), nrdB (MgSA37_04114, A0A0X8X6D8)
  a 2'-deoxyribonucleoside 5'-diphosphate + [thioredoxin]-disulfide + H2O = a ribonucleoside 5'-diphosphate + [thioredoxin]-dithiol [RHEA:23252]
Other members. Genes: FHS11_003269 (A0A839SHN3), FHS11_003270 (A0A839SHT1)
